One subsystem of EMBL GEMs Streptococcus ictaluri 707 05, a genome-scale metabolic model of Streptococcus ictaluri 707 05: 58 reactions and 39 genes.
The model file names no subsystems; reactions are grouped by the subsystem or pathway that their identifiers have in BiGG, VMH, KEGG or MetaCyc, so a group may be only a fragment of its pathway.

- Chorismate + L-Glutamine → 4-amino-4-deoxychorismate + L-Glutamate in the cytosol. 4-amino-4-deoxychorismate synthase (EC 2.6.1.85), encoded by WP_008086931.1.
- 4-amino-4-deoxychorismate → 4-Aminobenzoate + H+ + Pyruvate in the cytosol. 4-aminobenzoate synthase (EC 4.1.3.38), encoded by WP_008086931.1 or WP_008088490.1.
- 4-Aminobenzoate + 6-hydroxymethyl-dihydropterin pyrophosphate → Dihydropteroate + Diphosphate in the cytosol. Dihydropteroate synthase (EC 2.5.1.15), encoded by WP_008088715.1.
- ATP + Dihydropteroate + L-Glutamate → ADP + 7,8-Dihydrofolate + H+ + Phosphate in the cytosol. Dihydrofolate synthase (EC 6.3.2.17), encoded by WP_008088715.1 or WP_008088955.1.
- 7,8-Dihydrofolate + H+ + Nicotinamide adenine dinucleotide phosphate - reduced ⇌ Nicotinamide adenine dinucleotide phosphate + 5,6,7,8-Tetrahydrofolate in the cytosol. Dihydrofolate reductase (EC 1.5.1.3), encoded by WP_008088788.1.
- 2-Demethylmenaquinol 8 + S-Adenosyl-L-methionine → S-Adenosyl-L-homocysteine + H+ + Menaquinol 8 in the cytosol. S-adenosylmethione:2-demthylmenaquinole methyltransferase (menaquinone 8) (EC 2.1.1.163), no gene assigned.
- Dethiobiotin + 2 Sulfur ⇌ Biotin + Hydrogen sulfide in the cytosol. Biotin synthase (EC 2.8.1.6), no gene assigned.
- H+ + Nicotinamide adenine dinucleotide phosphate - reduced + Riboflavin → Nicotinamide adenine dinucleotide phosphate + Reduced riboflavin in the cytosol. Flavin reductase (EC 1.5.1.41), encoded by WP_008088251.1.
- H+ + Nicotinamide adenine dinucleotide - reduced + Riboflavin → Nicotinamide adenine dinucleotide + Reduced riboflavin in the cytosol. Flavin reductase (NAD) (EC 1.5.1.41), encoded by WP_008088251.1.
- GTP + H2O → 2-Amino-4-hydroxy-6-(erythro-1,2,3-trihydroxypropyl)dihydropteridine triphosphate + Formate + H+ in the cytosol. GTP cyclohydrolase I (EC 3.5.4.16), encoded by WP_008089444.1.
- 2-Amino-4-hydroxy-6-(erythro-1,2,3-trihydroxypropyl)dihydropteridine triphosphate + H2O → Dihydroneopterin monophosphate + H+ + Diphosphate in the cytosol. Dihydroneopterin triphosphate pyrophosphatase (EC 3.6.1.67), encoded by WP_008090229.1 or WP_008090759.1.
- Dihydroneopterin monophosphate + H2O → Dihydroneopterin + Phosphate in the cytosol. Dihydroneopterin monophosphate dephosphorylase (EC 3.6.1.-), encoded by WP_008090229.1 or WP_008090759.1.
- Dihydroneopterin ⇌ 6-hydroxymethyl dihydropterin + Glycolaldehyde in the cytosol. Dihydroneopterin aldolase reversible (EC 4.1.2.25), encoded by WP_008089127.1 or WP_008089770.1.
- 6-hydroxymethyl dihydropterin + ATP → 6-hydroxymethyl-dihydropterin pyrophosphate + AMP + H+ in the cytosol. 6-hydroxymethyl-dihydropterin pyrophosphokinase (EC 2.7.6.3), encoded by WP_008089505.1.
- ATP + GTP → AMP + Guanosine 3'-diphosphate 5'-triphosphate + H+ in the cytosol. GTP diphosphokinase (EC 2.7.6.5), encoded by WP_008086921.1 or WP_008088705.1.
- Guanosine 3'-diphosphate 5'-triphosphate + H2O → GTP + Diphosphate in the cytosol. Guanosine 3'-diphosphate 5'-triphosphate 3'-diphosphatase (EC 3.1.7.2), no gene assigned.
- 4-Methyl-5-(2-hydroxyethyl)-thiazole + ATP → 4-Methyl-5-(2-phosphoethyl)-thiazole + ADP + H+ in the cytosol. Hydroxyethylthiazole kinase (EC 2.7.1.50), no gene assigned.
- 2-Methyl-4-amino-5-hydroxymethylpyrimidine diphosphate + 4-Methyl-5-(2-phosphoethyl)-thiazole + H+ → Diphosphate + Thiamin monophosphate in the cytosol. Thiamine-phosphate diphosphorylase (EC 2.5.1.3), no gene assigned.
- ATP + Thiamin monophosphate → ADP + Thiamine diphosphate in the cytosol. Thiamine-phosphate kinase (EC 2.7.4.16), no gene assigned.
- Isopentenyl diphosphate ⇌ Dimethylallyl diphosphate in the cytosol. Isopentenyl-diphosphate D-isomerase (EC 5.3.3.2), encoded by WP_008089564.1 or WP_008090325.1.
- Dimethylallyl diphosphate + Isopentenyl diphosphate → Geranyl diphosphate + Diphosphate in the cytosol. Dimethylallyltranstransferase (EC 2.5.1.1), encoded by WP_008090591.1.
- Geranyl diphosphate + Isopentenyl diphosphate → Farnesyl diphosphate + Diphosphate in the cytosol. Geranyltranstransferase (EC 2.5.1.10), encoded by WP_008090591.1.
- Farnesyl diphosphate + 5 Isopentenyl diphosphate → All-trans-Octaprenyl diphosphate + 5 Diphosphate in the cytosol. Octaprenyl pyrophosphate synthase (EC 2.5.1.90), no gene assigned.
- 1,4-Dihydroxy-2-naphthoate + All-trans-Octaprenyl diphosphate → 2-Demethylmenaquinone 8 + CO2 + H+ + Diphosphate in the cytosol. 1,4-dihydroxy-2-naphthoate octaprenyltransferase, encoded by WP_008088987.1.
- Farnesyl diphosphate + 8 Isopentenyl diphosphate → 8 Diphosphate + Undecaprenyl diphosphate in the cytosol. Undecaprenyl diphosphate synthase (EC 2.5.1, 2.5.1.31, 2.5.1.), encoded by WP_008086933.1.
- H2O + Nicotinamide adenine dinucleotide → AMP + 2 H+ + NMN in the cytosol. NAD diphosphatase (EC 3.6.1.9), encoded by WP_008089097.1.
- ATP + H+ + NMN → Nicotinamide adenine dinucleotide + Diphosphate in the cytosol. Nicotinamide-nucleotide adenylyltransferase (EC 2.7.7.18), encoded by WP_008088250.1.
- ATP + Nicotinamide adenine dinucleotide → ADP + H+ + Nicotinamide adenine dinucleotide phosphate in the cytosol. NAD kinase (EC 2.7.1.23), encoded by WP_008089052.1.
- H2O + Nicotinamide adenine dinucleotide phosphate → Nicotinamide adenine dinucleotide + Phosphate in the cytosol. NADP phosphatase (EC 3.1.3.-), no gene assigned.
- ATP + Deamino-NAD+ + Ammonium → AMP + H+ + Nicotinamide adenine dinucleotide + Diphosphate in the cytosol. NAD synthase (nh3) (EC 6.3.1.5), encoded by WP_008089846.1.
- O-Succinylbenzoyl-CoA → Coenzyme A + 1,4-Dihydroxy-2-naphthoate in the cytosol. Naphthoate synthase (EC 4.1.3.36), no gene assigned.
- ATP + H+ + Octanoate (n-C8:0) → AMP + Octanoate (protein bound) + Diphosphate in the cytosol. Octanoate non-lipoylated apo domain ligase, encoded by WP_008088769.1.
- [4Fe-4S] iron-sulfur cluster + 2 S-Adenosyl-L-methionine + H+ + Nicotinamide adenine dinucleotide + Octanoate (protein bound) → [2Fe-2S] iron-sulfur cluster + 2 5'-Deoxyadenosine + 2 Fe2+ + Lipoate (protein bound) + 2 L-Methionine + Nicotinamide adenine dinucleotide - reduced in the cytosol. Lipoate synthase, no gene assigned.
- [2Fe-2S] iron-sulfur cluster + S-Adenosyl-L-methionine + Dethiobiotin → [2Fe-1S] desulfurated iron-sulfur cluster + Biotin + 5'-Deoxyadenosine + H+ + L-Methionine in the cytosol. Biotin synthase, no gene assigned.
- [2Fe-1S] desulfurated iron-sulfur cluster + IscS with bound sulfur + IscU scaffold protein → 4 H+ + IscS sulfur acceptor protein + IscU with bound [2Fe-2S] cluster in the cytosol. ISC [2Fe-2S] regeneration, encoded by WP_008089231.1 and WP_008089661.1.
- L-Cysteine + IscS sulfur acceptor protein → L-Alanine + IscS with bound sulfur in the cytosol. ISC Cysteine desulfuration, encoded by WP_008089128.1 or WP_008089231.1.
- L-Alanine + Pyridoxal 5'-phosphate → Pyridoxamine 5'-phosphate + Pyruvate in the cytosol. Alanine transaminase, encoded by WP_040832237.1.
- H2O + Pyridoxamine 5'-phosphate → Phosphate + Pyridoxamine in the cytosol. Hypothetical enyme (EC 3.1.3.74), encoded by WP_008088668.1.
- H2O + O2 + Pyridoxamine 5'-phosphate → Hydrogen peroxide + Ammonium + Pyridoxal 5'-phosphate in the cytosol. Pyridoxamine 5'-phosphate oxidase (EC 1.4.3.5), no gene assigned.
- D-Alanine + Pyridoxal 5'-phosphate → Pyridoxamine 5'-phosphate + Pyruvate in the cytosol. D-alanine transaminase, encoded by WP_040832237.1.
- H2O + Pyridoxal 5'-phosphate → Phosphate + Pyridoxal in the cytosol. Pyridoxal 5-phosphate phosphatase (EC 3.1.3.74), encoded by WP_008087298.1 or WP_008088114.1 or WP_008088668.1 or WP_008089785.1.
- ATP + Pyridoxal → ADP + H+ + Pyridoxal 5'-phosphate in the cytosol. Pyridoxal kinase (EC 2.7.1.35), no gene assigned.
- Flavin adenine dinucleotide reduced + 2 Fe2+ + 2 IscS with bound sulfur + IscU with bound [2Fe-2S] cluster → Flavin adenine dinucleotide oxidized + 6 H+ + 2 IscS sulfur acceptor protein + IscU with two bound [2Fe-2S] clusters in the cytosol. ISC [2Fe-2S] Synthesis II, encoded by WP_008089231.1 and WP_008089661.1.
- Flavin adenine dinucleotide reduced + 2 H+ + IscU with two bound [2Fe-2S] clusters → Flavin adenine dinucleotide oxidized + IscU with bound [4Fe-4S] cluster in the cytosol. ISC [4Fe-4S] Reduction, encoded by WP_008089231.1 and WP_008089661.1.
- 4 H+ + IscU with bound [4Fe-4S] cluster → [4Fe-4S] iron-sulfur cluster + IscU scaffold protein in the cytosol. ISC [4Fe-4S] Transfer, encoded by WP_008089231.1 and WP_008089661.1.
- 4 H+ + IscU with bound [2Fe-2S] cluster → [2Fe-2S] iron-sulfur cluster + IscU scaffold protein in the cytosol. ISC [2Fe-2S] Transfer, encoded by WP_008089231.1 and WP_008089661.1.
- 5'-Deoxyadenosine + H2O → 5'-deoxyribose + Adenine in the cytosol. 5'-deoxyadenosine nuclosidase, encoded by WP_008088608.1.
- 4-Amino-2-methyl-5-phosphomethylpyrimidine + ATP → 2-Methyl-4-amino-5-hydroxymethylpyrimidine diphosphate + ADP in the cytosol. Phosphomethylpyrimidine kinase (EC 2.7.4.7), no gene assigned.
- ATP + (R)-Pantothenate → D-4'-Phosphopantothenate + ADP + H+ in the cytosol. Pantothenate kinase (EC 2.7.1.33), encoded by WP_008089431.1.
- D-4'-Phosphopantothenate + CTP + L-Cysteine → N-((R)-4-Phosphopantothenoyl)-L-cysteine + CMP + H+ + Diphosphate in the cytosol. Phosphopantothenate-cysteine ligase (EC 6.3.2.5), encoded by WP_008089388.1 or WP_040832083.1.
- N-((R)-4-Phosphopantothenoyl)-L-cysteine + H+ → CO2 + Pantetheine 4'-phosphate in the cytosol. Phosphopantothenoylcysteine decarboxylase (EC 4.1.1.36), encoded by WP_008089388.1 or WP_040832083.1.
- ATP + H+ + Pantetheine 4'-phosphate → Dephospho-CoA + Diphosphate in the cytosol. Pantetheine-phosphate adenylyltransferase (EC 2.7.7.3), encoded by WP_008087888.1.
- ATP + Dephospho-CoA → ADP + Coenzyme A + H+ in the cytosol. Dephospho-CoA kinase (EC 2.7.1.24), encoded by WP_008088386.1.
- ATP + Riboflavin → ADP + FMN + H+ in the cytosol. Riboflavin kinase (EC 2.7.1.26), encoded by WP_008088983.1.
- ATP + FMN + H+ → Flavin adenine dinucleotide oxidized + Diphosphate in the cytosol. FMN adenylyltransferase (EC 2.7.7.2), encoded by WP_008088983.1.
- ATP + N Ribosylnicotinamide C11H15N2O5 → ADP + H+ + NMN in the cytosol. Ribosylnicotinamide kinase (EC 2.7.1.22), no gene assigned.
- H2O + Pyridoxine 5'-phosphate → Phosphate + Pyridoxine in the cytosol. Pyridoxine 5-phosphate phosphatase (EC 3.1.3.74), encoded by WP_008088114.1 or WP_008088668.1 or WP_008089785.1.
- ATP + Pyridoxine → ADP + H+ + Pyridoxine 5'-phosphate in the cytosol. Pyridoxine kinase (EC 2.7.1.35), no gene assigned.

Genes: WP_008088608.1, WP_008086931.1, WP_008088490.1, WP_040832237.1, WP_008088788.1, WP_008088715.1, WP_008088955.1, WP_008088987.1, WP_008089127.1, WP_008089770.1, WP_008090591.1, WP_008090229.1, WP_008090759.1, WP_008088386.1, WP_008088251.1, WP_008088983.1, WP_008089444.1, WP_008086921.1, WP_008088705.1, WP_008089505.1, WP_008088668.1, WP_008089231.1, WP_008089661.1, WP_008089128.1, WP_008089564.1, WP_008090325.1, WP_008089097.1, WP_008089052.1, WP_008089846.1, WP_008088250.1, WP_008088769.1, WP_008088114.1, WP_008089785.1, WP_008089431.1, WP_008089388.1, WP_040832083.1, WP_008087888.1, WP_008087298.1, WP_008086933.1

Subsystem: Cofactor and Prosthetic Group Biosynthesis